Glycine biosynthesis in Martinezella jaguaris

Class: Amino-acid biosynthesis. Proteins placed by automatic annotation (unreviewed entries).

Sub-pathway: glycine from L-serine
Step 1 of 1: glycine hydroxymethyltransferase (EC 2.1.2.1). Genes: glyA (CCGE525_07700, A0A387FUB7)
  (6R)-5,10-methylene-5,6,7,8-tetrahydrofolate + glycine + H2O = (6S)-5,6,7,8-tetrahydrofolate + L-serine [RHEA:15481]
